Organism: Glycine soja
Source: PlantRegMap (part 1 of 8)
Method: promoter scan with the factor's binding motif, no further support

Genes with the motif in their promoter (13736):
glysoja_000001, glysoja_000002, glysoja_000007, glysoja_000011, glysoja_000013, glysoja_000014, glysoja_000027, glysoja_000031, glysoja_000033, glysoja_000037, glysoja_000038, glysoja_000045, glysoja_000053, glysoja_000054, glysoja_000056, glysoja_000062, glysoja_000064, glysoja_000066, glysoja_000067, glysoja_000068, glysoja_000072, glysoja_000078, glysoja_000079, glysoja_000081, glysoja_000084,
glysoja_000085, glysoja_000086, glysoja_000090, glysoja_000097, glysoja_000098, glysoja_000099, glysoja_000101, glysoja_000103, glysoja_000106, glysoja_000108, glysoja_000114, glysoja_000116, glysoja_000126, glysoja_000128, glysoja_000129, glysoja_000131, glysoja_000136, glysoja_000137, glysoja_000140, glysoja_000153, glysoja_000155, glysoja_000156, glysoja_000160, glysoja_000161, glysoja_000162,
glysoja_000165, glysoja_000168, glysoja_000169, glysoja_000171, glysoja_000172, glysoja_000177, glysoja_000194, glysoja_000199, glysoja_000200, glysoja_000204, glysoja_000207, glysoja_000209, glysoja_000211, glysoja_000212, glysoja_000217, glysoja_000221, glysoja_000223, glysoja_000224, glysoja_000226, glysoja_000227, glysoja_000228, glysoja_000229, glysoja_000234, glysoja_000235, glysoja_000236,
glysoja_000238, glysoja_000239, glysoja_000240, glysoja_000243, glysoja_000246, glysoja_000251, glysoja_000255, glysoja_000259, glysoja_000261, glysoja_000264, glysoja_000270, glysoja_000271, glysoja_000276, glysoja_000280, glysoja_000283, glysoja_000284, glysoja_000290, glysoja_000298, glysoja_000299, glysoja_000302, glysoja_000305, glysoja_000311, glysoja_000314, glysoja_000319, glysoja_000322,
glysoja_000323, glysoja_000325, glysoja_000336, glysoja_000346, glysoja_000348, glysoja_000349, glysoja_000354, glysoja_000361, glysoja_000362, glysoja_000364, glysoja_000365, glysoja_000367, glysoja_000372, glysoja_000378, glysoja_000380, glysoja_000383, glysoja_000385, glysoja_000387, glysoja_000390, glysoja_000407, glysoja_000408, glysoja_000409, glysoja_000411, glysoja_000415, glysoja_000419,
glysoja_000425, glysoja_000428, glysoja_000432, glysoja_000433, glysoja_000439, glysoja_000441, glysoja_000447, glysoja_000452, glysoja_000455, glysoja_000465, glysoja_000476, glysoja_000485, glysoja_000486, glysoja_000487, glysoja_000491, glysoja_000492, glysoja_000493, glysoja_000495, glysoja_000496, glysoja_000500, glysoja_000502, glysoja_000503, glysoja_000505, glysoja_000510, glysoja_000515,
glysoja_000516, glysoja_000518, glysoja_000521, glysoja_000522, glysoja_000529, glysoja_000532, glysoja_000534, glysoja_000535, glysoja_000547, glysoja_000549, glysoja_000553, glysoja_000554, glysoja_000559, glysoja_000564, glysoja_000567, glysoja_000571, glysoja_000583, glysoja_000584, glysoja_000587, glysoja_000596, glysoja_000598, glysoja_000599, glysoja_000600, glysoja_000613, glysoja_000614,
glysoja_000620, glysoja_000621, glysoja_000625, glysoja_000628, glysoja_000638, glysoja_000645, glysoja_000647, glysoja_000648, glysoja_000650, glysoja_000656, glysoja_000657, glysoja_000661, glysoja_000665, glysoja_000667, glysoja_000671, glysoja_000672, glysoja_000674, glysoja_000676, glysoja_000678, glysoja_000685, glysoja_000700, glysoja_000702, glysoja_000704, glysoja_000705, glysoja_000708,
glysoja_000712, glysoja_000715, glysoja_000719, glysoja_000724, glysoja_000725, glysoja_000731, glysoja_000740, glysoja_000741, glysoja_000747, glysoja_000749, glysoja_000760, glysoja_000767, glysoja_000771, glysoja_000776, glysoja_000780, glysoja_000785, glysoja_000788, glysoja_000789, glysoja_000792, glysoja_000797, glysoja_000799, glysoja_000804, glysoja_000806, glysoja_000814, glysoja_000816,
glysoja_000817, glysoja_000818, glysoja_000825, glysoja_000830, glysoja_000840, glysoja_000842, glysoja_000844, glysoja_000846, glysoja_000849, glysoja_000850, glysoja_000851, glysoja_000854, glysoja_000855, glysoja_000857, glysoja_000858, glysoja_000864, glysoja_000867, glysoja_000870, glysoja_000872, glysoja_000874, glysoja_000877, glysoja_000878, glysoja_000880, glysoja_000881, glysoja_000882,
glysoja_000884, glysoja_000886, glysoja_000892, glysoja_000893, glysoja_000898, glysoja_000899, glysoja_000900, glysoja_000902, glysoja_000904, glysoja_000906, glysoja_000912, glysoja_000913, glysoja_000915, glysoja_000919, glysoja_000921, glysoja_000924, glysoja_000928, glysoja_000933, glysoja_000942, glysoja_000943, glysoja_000950, glysoja_000956, glysoja_000960, glysoja_000964, glysoja_000965,
glysoja_000967, glysoja_000974, glysoja_000977, glysoja_000979, glysoja_000980, glysoja_000981, glysoja_000982, glysoja_000983, glysoja_000986, glysoja_000988, glysoja_000989, glysoja_000992, glysoja_000997, glysoja_000999, glysoja_001000, glysoja_001006, glysoja_001008, glysoja_001014, glysoja_001015, glysoja_001019, glysoja_001024, glysoja_001027, glysoja_001028, glysoja_001030, glysoja_001037,
glysoja_001038, glysoja_001040, glysoja_001041, glysoja_001043, glysoja_001045, glysoja_001046, glysoja_001051, glysoja_001057, glysoja_001063, glysoja_001066, glysoja_001078, glysoja_001083, glysoja_001091, glysoja_001096, glysoja_001097, glysoja_001098, glysoja_001099, glysoja_001106, glysoja_001107, glysoja_001109, glysoja_001112, glysoja_001119, glysoja_001122, glysoja_001125, glysoja_001129,
glysoja_001132, glysoja_001135, glysoja_001137, glysoja_001142, glysoja_001147, glysoja_001148, glysoja_001151, glysoja_001153, glysoja_001156, glysoja_001159, glysoja_001160, glysoja_001164, glysoja_001165, glysoja_001166, glysoja_001168, glysoja_001174, glysoja_001180, glysoja_001181, glysoja_001187, glysoja_001189, glysoja_001194, glysoja_001195, glysoja_001199, glysoja_001201, glysoja_001203,
glysoja_001206, glysoja_001207, glysoja_001209, glysoja_001220, glysoja_001233, glysoja_001244, glysoja_001245, glysoja_001246, glysoja_001248, glysoja_001249, glysoja_001257, glysoja_001259, glysoja_001264, glysoja_001268, glysoja_001274, glysoja_001276, glysoja_001277, glysoja_001288, glysoja_001298, glysoja_001299, glysoja_001308, glysoja_001310, glysoja_001313, glysoja_001318, glysoja_001319,
glysoja_001320, glysoja_001323, glysoja_001324, glysoja_001329, glysoja_001333, glysoja_001342, glysoja_001347, glysoja_001355, glysoja_001356, glysoja_001359, glysoja_001360, glysoja_001361, glysoja_001366, glysoja_001370, glysoja_001371, glysoja_001376, glysoja_001377, glysoja_001380, glysoja_001387, glysoja_001389, glysoja_001396, glysoja_001398, glysoja_001406, glysoja_001407, glysoja_001408,
glysoja_001409, glysoja_001410, glysoja_001411, glysoja_001412, glysoja_001414, glysoja_001415, glysoja_001416, glysoja_001419, glysoja_001422, glysoja_001429, glysoja_001430, glysoja_001431, glysoja_001435, glysoja_001436, glysoja_001448, glysoja_001451, glysoja_001452, glysoja_001455, glysoja_001461, glysoja_001462, glysoja_001469, glysoja_001471, glysoja_001473, glysoja_001475, glysoja_001476,
glysoja_001479, glysoja_001483, glysoja_001485, glysoja_001486, glysoja_001490, glysoja_001492, glysoja_001495, glysoja_001501, glysoja_001504, glysoja_001505, glysoja_001507, glysoja_001508, glysoja_001512, glysoja_001513, glysoja_001521, glysoja_001525, glysoja_001533, glysoja_001537, glysoja_001540, glysoja_001541, glysoja_001549, glysoja_001553, glysoja_001555, glysoja_001557, glysoja_001558,
glysoja_001562, glysoja_001564, glysoja_001569, glysoja_001570, glysoja_001572, glysoja_001575, glysoja_001576, glysoja_001578, glysoja_001579, glysoja_001580, glysoja_001587, glysoja_001598, glysoja_001601, glysoja_001604, glysoja_001606, glysoja_001607, glysoja_001608, glysoja_001612, glysoja_001613, glysoja_001615, glysoja_001616, glysoja_001617, glysoja_001618, glysoja_001623, glysoja_001628,
glysoja_001629, glysoja_001630, glysoja_001631, glysoja_001634, glysoja_001649, glysoja_001651, glysoja_001653, glysoja_001659, glysoja_001664, glysoja_001666, glysoja_001667, glysoja_001668, glysoja_001669, glysoja_001671, glysoja_001673, glysoja_001674, glysoja_001676, glysoja_001679, glysoja_001680, glysoja_001681, glysoja_001688, glysoja_001701, glysoja_001705, glysoja_001708, glysoja_001713,
glysoja_001717, glysoja_001719, glysoja_001723, glysoja_001724, glysoja_001730, glysoja_001732, glysoja_001733, glysoja_001736, glysoja_001743, glysoja_001744, glysoja_001745, glysoja_001747, glysoja_001753, glysoja_001755, glysoja_001758, glysoja_001762, glysoja_001763, glysoja_001764, glysoja_001772, glysoja_001773, glysoja_001779, glysoja_001781, glysoja_001790, glysoja_001792, glysoja_001794,
glysoja_001796, glysoja_001799, glysoja_001801, glysoja_001805, glysoja_001808, glysoja_001810, glysoja_001811, glysoja_001819, glysoja_001820, glysoja_001824, glysoja_001825, glysoja_001833, glysoja_001834, glysoja_001837, glysoja_001840, glysoja_001842, glysoja_001845, glysoja_001850, glysoja_001853, glysoja_001854, glysoja_001855, glysoja_001856, glysoja_001858, glysoja_001864, glysoja_001866,
glysoja_001872, glysoja_001875, glysoja_001889, glysoja_001891, glysoja_001893, glysoja_001894, glysoja_001897, glysoja_001899, glysoja_001900, glysoja_001905, glysoja_001909, glysoja_001911, glysoja_001914, glysoja_001917, glysoja_001919, glysoja_001928, glysoja_001931, glysoja_001936, glysoja_001940, glysoja_001943, glysoja_001945, glysoja_001949, glysoja_001953, glysoja_001955, glysoja_001957,
glysoja_001964, glysoja_001966, glysoja_001967, glysoja_001968, glysoja_001971, glysoja_001976, glysoja_001985, glysoja_001987, glysoja_001990, glysoja_001992, glysoja_001996, glysoja_001999, glysoja_002005, glysoja_002009, glysoja_002014, glysoja_002017, glysoja_002018, glysoja_002028, glysoja_002029, glysoja_002030, glysoja_002039, glysoja_002040, glysoja_002041, glysoja_002043, glysoja_002047,
glysoja_002048, glysoja_002049, glysoja_002052, glysoja_002055, glysoja_002056, glysoja_002058, glysoja_002059, glysoja_002062, glysoja_002063, glysoja_002068, glysoja_002069, glysoja_002076, glysoja_002078, glysoja_002080, glysoja_002082, glysoja_002085, glysoja_002092, glysoja_002096, glysoja_002098, glysoja_002101, glysoja_002102, glysoja_002108, glysoja_002109, glysoja_002115, glysoja_002126,
glysoja_002128, glysoja_002135, glysoja_002139, glysoja_002142, glysoja_002146, glysoja_002148, glysoja_002150, glysoja_002155, glysoja_002164, glysoja_002165, glysoja_002169, glysoja_002172, glysoja_002177, glysoja_002179, glysoja_002181, glysoja_002188, glysoja_002190, glysoja_002195, glysoja_002196, glysoja_002199, glysoja_002201, glysoja_002205, glysoja_002211, glysoja_002213, glysoja_002227,
glysoja_002229, glysoja_002233, glysoja_002234, glysoja_002235, glysoja_002241, glysoja_002245, glysoja_002254, glysoja_002259, glysoja_002260, glysoja_002263, glysoja_002276, glysoja_002279, glysoja_002281, glysoja_002285, glysoja_002289, glysoja_002294, glysoja_002295, glysoja_002299, glysoja_002300, glysoja_002301, glysoja_002306, glysoja_002309, glysoja_002312, glysoja_002314, glysoja_002321,
glysoja_002333, glysoja_002335, glysoja_002340, glysoja_002342, glysoja_002349, glysoja_002353, glysoja_002354, glysoja_002367, glysoja_002369, glysoja_002380, glysoja_002383, glysoja_002384, glysoja_002388, glysoja_002391, glysoja_002393, glysoja_002394, glysoja_002401, glysoja_002402, glysoja_002403, glysoja_002406, glysoja_002408, glysoja_002412, glysoja_002419, glysoja_002427, glysoja_002430,
glysoja_002444, glysoja_002447, glysoja_002451, glysoja_002452, glysoja_002453, glysoja_002462, glysoja_002463, glysoja_002464, glysoja_002466, glysoja_002468, glysoja_002478, glysoja_002479, glysoja_002482, glysoja_002484, glysoja_002485, glysoja_002490, glysoja_002492, glysoja_002495, glysoja_002498, glysoja_002499, glysoja_002504, glysoja_002507, glysoja_002509, glysoja_002510, glysoja_002511,
glysoja_002512, glysoja_002515, glysoja_002519, glysoja_002520, glysoja_002523, glysoja_002527, glysoja_002532, glysoja_002533, glysoja_002539, glysoja_002541, glysoja_002543, glysoja_002546, glysoja_002551, glysoja_002552, glysoja_002553, glysoja_002554, glysoja_002556, glysoja_002557, glysoja_002558, glysoja_002559, glysoja_002576, glysoja_002577, glysoja_002581, glysoja_002589, glysoja_002591,
glysoja_002592, glysoja_002597, glysoja_002603, glysoja_002609, glysoja_002611, glysoja_002612, glysoja_002614, glysoja_002621, glysoja_002622, glysoja_002623, glysoja_002625, glysoja_002630, glysoja_002634, glysoja_002636, glysoja_002645, glysoja_002646, glysoja_002647, glysoja_002657, glysoja_002659, glysoja_002666, glysoja_002676, glysoja_002685, glysoja_002686, glysoja_002695, glysoja_002697,
glysoja_002702, glysoja_002705, glysoja_002709, glysoja_002715, glysoja_002718, glysoja_002721, glysoja_002723, glysoja_002724, glysoja_002734, glysoja_002735, glysoja_002751, glysoja_002754, glysoja_002755, glysoja_002757, glysoja_002758, glysoja_002765, glysoja_002767, glysoja_002772, glysoja_002773, glysoja_002778, glysoja_002781, glysoja_002784, glysoja_002787, glysoja_002790, glysoja_002793,
glysoja_002794, glysoja_002795, glysoja_002797, glysoja_002798, glysoja_002799, glysoja_002805, glysoja_002807, glysoja_002810, glysoja_002812, glysoja_002814, glysoja_002816, glysoja_002817, glysoja_002821, glysoja_002823, glysoja_002824, glysoja_002829, glysoja_002832, glysoja_002833, glysoja_002834, glysoja_002835, glysoja_002843, glysoja_002845, glysoja_002849, glysoja_002854, glysoja_002858,
glysoja_002868, glysoja_002871, glysoja_002873, glysoja_002877, glysoja_002878, glysoja_002879, glysoja_002880, glysoja_002884, glysoja_002889, glysoja_002890, glysoja_002899, glysoja_002900, glysoja_002903, glysoja_002906, glysoja_002907, glysoja_002908, glysoja_002915, glysoja_002916, glysoja_002921, glysoja_002924, glysoja_002932, glysoja_002934, glysoja_002939, glysoja_002942, glysoja_002944,
glysoja_002947, glysoja_002951, glysoja_002954, glysoja_002964, glysoja_002965, glysoja_002967, glysoja_002985, glysoja_002988, glysoja_002989, glysoja_002996, glysoja_003005, glysoja_003006, glysoja_003012, glysoja_003014, glysoja_003017, glysoja_003021, glysoja_003022, glysoja_003026, glysoja_003028, glysoja_003031, glysoja_003032, glysoja_003033, glysoja_003036, glysoja_003039, glysoja_003044,
glysoja_003048, glysoja_003049, glysoja_003052, glysoja_003055, glysoja_003057, glysoja_003063, glysoja_003066, glysoja_003067, glysoja_003069, glysoja_003072, glysoja_003074, glysoja_003077, glysoja_003090, glysoja_003091, glysoja_003092, glysoja_003100, glysoja_003101, glysoja_003113, glysoja_003120, glysoja_003122, glysoja_003123, glysoja_003125, glysoja_003126, glysoja_003131, glysoja_003134,
glysoja_003137, glysoja_003142, glysoja_003144, glysoja_003146, glysoja_003149, glysoja_003153, glysoja_003154, glysoja_003157, glysoja_003162, glysoja_003168, glysoja_003174, glysoja_003176, glysoja_003177, glysoja_003182, glysoja_003185, glysoja_003186, glysoja_003187, glysoja_003188, glysoja_003190, glysoja_003192, glysoja_003193, glysoja_003194, glysoja_003202, glysoja_003204, glysoja_003205,
glysoja_003206, glysoja_003211, glysoja_003212, glysoja_003220, glysoja_003222, glysoja_003228, glysoja_003229, glysoja_003232, glysoja_003234, glysoja_003235, glysoja_003236, glysoja_003239, glysoja_003241, glysoja_003245, glysoja_003248, glysoja_003256, glysoja_003257, glysoja_003259, glysoja_003262, glysoja_003275, glysoja_003276, glysoja_003280, glysoja_003287, glysoja_003288, glysoja_003291,
glysoja_003296, glysoja_003298, glysoja_003301, glysoja_003303, glysoja_003306, glysoja_003311, glysoja_003312, glysoja_003317, glysoja_003321, glysoja_003329, glysoja_003333, glysoja_003335, glysoja_003336, glysoja_003343, glysoja_003351, glysoja_003353, glysoja_003356, glysoja_003357, glysoja_003360, glysoja_003361, glysoja_003368, glysoja_003371, glysoja_003375, glysoja_003376, glysoja_003377,
glysoja_003382, glysoja_003385, glysoja_003387, glysoja_003391, glysoja_003396, glysoja_003404, glysoja_003411, glysoja_003414, glysoja_003415, glysoja_003427, glysoja_003428, glysoja_003432, glysoja_003433, glysoja_003438, glysoja_003439, glysoja_003440, glysoja_003442, glysoja_003443, glysoja_003445, glysoja_003446, glysoja_003451, glysoja_003452, glysoja_003454, glysoja_003462, glysoja_003466,
glysoja_003467, glysoja_003469, glysoja_003470, glysoja_003475, glysoja_003478, glysoja_003480, glysoja_003485, glysoja_003488, glysoja_003493, glysoja_003497, glysoja_003500, glysoja_003502, glysoja_003503, glysoja_003504, glysoja_003514, glysoja_003520, glysoja_003529, glysoja_003531, glysoja_003535, glysoja_003536, glysoja_003537, glysoja_003538, glysoja_003541, glysoja_003543, glysoja_003548,
glysoja_003549, glysoja_003550, glysoja_003551, glysoja_003552, glysoja_003556, glysoja_003557, glysoja_003563, glysoja_003564, glysoja_003570, glysoja_003577, glysoja_003582, glysoja_003590, glysoja_003593, glysoja_003594, glysoja_003596, glysoja_003603, glysoja_003604, glysoja_003608, glysoja_003609, glysoja_003610, glysoja_003614, glysoja_003622, glysoja_003633, glysoja_003651, glysoja_003663,
glysoja_003666, glysoja_003667, glysoja_003671, glysoja_003673, glysoja_003685, glysoja_003686, glysoja_003691, glysoja_003700, glysoja_003711, glysoja_003712, glysoja_003713, glysoja_003717, glysoja_003718, glysoja_003720, glysoja_003725, glysoja_003727, glysoja_003728, glysoja_003732, glysoja_003733, glysoja_003734, glysoja_003746, glysoja_003750, glysoja_003751, glysoja_003754, glysoja_003756,
glysoja_003757, glysoja_003758, glysoja_003760, glysoja_003767, glysoja_003768, glysoja_003769, glysoja_003770, glysoja_003778, glysoja_003784, glysoja_003791, glysoja_003792, glysoja_003794, glysoja_003797, glysoja_003798, glysoja_003799, glysoja_003801, glysoja_003806, glysoja_003807, glysoja_003810, glysoja_003820, glysoja_003822, glysoja_003825, glysoja_003832, glysoja_003833, glysoja_003835,
glysoja_003836, glysoja_003838, glysoja_003841, glysoja_003842, glysoja_003844, glysoja_003850, glysoja_003851, glysoja_003858, glysoja_003866, glysoja_003869, glysoja_003871, glysoja_003877, glysoja_003878, glysoja_003881, glysoja_003884, glysoja_003886, glysoja_003888, glysoja_003896, glysoja_003897, glysoja_003898, glysoja_003906, glysoja_003908, glysoja_003910, glysoja_003913, glysoja_003915,
glysoja_003916, glysoja_003920, glysoja_003922, glysoja_003923, glysoja_003936, glysoja_003937, glysoja_003944, glysoja_003950, glysoja_003955, glysoja_003961, glysoja_003969, glysoja_003972, glysoja_003975, glysoja_003978, glysoja_003987, glysoja_003993, glysoja_003996, glysoja_003997, glysoja_004004, glysoja_004007, glysoja_004008, glysoja_004013, glysoja_004016, glysoja_004017, glysoja_004018,
glysoja_004021, glysoja_004024, glysoja_004029, glysoja_004031, glysoja_004032, glysoja_004033, glysoja_004040, glysoja_004041, glysoja_004046, glysoja_004050, glysoja_004051, glysoja_004060, glysoja_004061, glysoja_004062, glysoja_004065, glysoja_004070, glysoja_004071, glysoja_004074, glysoja_004075, glysoja_004077, glysoja_004078, glysoja_004079, glysoja_004090, glysoja_004091, glysoja_004092,
glysoja_004095, glysoja_004101, glysoja_004102, glysoja_004104, glysoja_004112, glysoja_004115, glysoja_004118, glysoja_004121, glysoja_004125, glysoja_004126, glysoja_004132, glysoja_004156, glysoja_004157, glysoja_004158, glysoja_004160, glysoja_004162, glysoja_004166, glysoja_004169, glysoja_004170, glysoja_004175, glysoja_004176, glysoja_004177, glysoja_004190, glysoja_004191, glysoja_004198,
glysoja_004199, glysoja_004207, glysoja_004211, glysoja_004212, glysoja_004219, glysoja_004221, glysoja_004235, glysoja_004238, glysoja_004245, glysoja_004246, glysoja_004248, glysoja_004255, glysoja_004256, glysoja_004257, glysoja_004259, glysoja_004260, glysoja_004261, glysoja_004262, glysoja_004263, glysoja_004264, glysoja_004281, glysoja_004283, glysoja_004286, glysoja_004290, glysoja_004299,
glysoja_004302, glysoja_004305, glysoja_004306, glysoja_004312, glysoja_004315, glysoja_004321, glysoja_004325, glysoja_004329, glysoja_004334, glysoja_004337, glysoja_004340, glysoja_004341, glysoja_004347, glysoja_004348, glysoja_004350, glysoja_004353, glysoja_004354, glysoja_004362, glysoja_004363, glysoja_004364, glysoja_004365, glysoja_004367, glysoja_004372, glysoja_004373, glysoja_004374,
glysoja_004382, glysoja_004386, glysoja_004389, glysoja_004390, glysoja_004395, glysoja_004397, glysoja_004399, glysoja_004401, glysoja_004402, glysoja_004404, glysoja_004406, glysoja_004409, glysoja_004410, glysoja_004413, glysoja_004416, glysoja_004417, glysoja_004418, glysoja_004421, glysoja_004429, glysoja_004430, glysoja_004432, glysoja_004434, glysoja_004436, glysoja_004439, glysoja_004453,
glysoja_004454, glysoja_004456, glysoja_004457, glysoja_004459, glysoja_004460, glysoja_004464, glysoja_004467, glysoja_004473, glysoja_004475, glysoja_004479, glysoja_004480, glysoja_004486, glysoja_004497, glysoja_004500, glysoja_004504, glysoja_004507, glysoja_004510, glysoja_004513, glysoja_004516, glysoja_004518, glysoja_004522, glysoja_004525, glysoja_004526, glysoja_004527, glysoja_004529,
glysoja_004532, glysoja_004539, glysoja_004540, glysoja_004541, glysoja_004544, glysoja_004551, glysoja_004556, glysoja_004560, glysoja_004564, glysoja_004568, glysoja_004569, glysoja_004573, glysoja_004575, glysoja_004580, glysoja_004582, glysoja_004583, glysoja_004585, glysoja_004586, glysoja_004587, glysoja_004588, glysoja_004597, glysoja_004600, glysoja_004601, glysoja_004606, glysoja_004609,
glysoja_004613, glysoja_004617, glysoja_004627, glysoja_004633, glysoja_004635, glysoja_004636, glysoja_004640, glysoja_004644, glysoja_004648, glysoja_004649, glysoja_004651, glysoja_004652, glysoja_004662, glysoja_004665, glysoja_004670, glysoja_004678, glysoja_004681, glysoja_004692, glysoja_004693, glysoja_004697, glysoja_004704, glysoja_004705, glysoja_004706, glysoja_004708, glysoja_004712,
glysoja_004718, glysoja_004719, glysoja_004720, glysoja_004727, glysoja_004732, glysoja_004738, glysoja_004740, glysoja_004745, glysoja_004746, glysoja_004747, glysoja_004748, glysoja_004749, glysoja_004750, glysoja_004755, glysoja_004756, glysoja_004758, glysoja_004760, glysoja_004763, glysoja_004764, glysoja_004768, glysoja_004769, glysoja_004773, glysoja_004774, glysoja_004785, glysoja_004786,
glysoja_004791, glysoja_004794, glysoja_004807, glysoja_004813, glysoja_004815, glysoja_004816, glysoja_004818, glysoja_004819, glysoja_004820, glysoja_004824, glysoja_004826, glysoja_004830, glysoja_004831, glysoja_004834, glysoja_004837, glysoja_004851, glysoja_004856, glysoja_004857, glysoja_004859, glysoja_004860, glysoja_004862, glysoja_004863, glysoja_004870, glysoja_004871, glysoja_004876,
glysoja_004881, glysoja_004884, glysoja_004886, glysoja_004887, glysoja_004889, glysoja_004899, glysoja_004900, glysoja_004901, glysoja_004902, glysoja_004903, glysoja_004904, glysoja_004911, glysoja_004914, glysoja_004915, glysoja_004916, glysoja_004917, glysoja_004918, glysoja_004920, glysoja_004922, glysoja_004923, glysoja_004928, glysoja_004930, glysoja_004934, glysoja_004937, glysoja_004938,
glysoja_004946, glysoja_004947, glysoja_004948, glysoja_004955, glysoja_004958, glysoja_004959, glysoja_004965, glysoja_004967, glysoja_004975, glysoja_004979, glysoja_004983, glysoja_004984, glysoja_004985, glysoja_004986, glysoja_004987, glysoja_004988, glysoja_004989, glysoja_004995, glysoja_005000, glysoja_005001, glysoja_005004, glysoja_005008, glysoja_005009, glysoja_005010, glysoja_005015,
glysoja_005016, glysoja_005023, glysoja_005024, glysoja_005026, glysoja_005028, glysoja_005029, glysoja_005030, glysoja_005033, glysoja_005045, glysoja_005046, glysoja_005047, glysoja_005048, glysoja_005049, glysoja_005050, glysoja_005052, glysoja_005058, glysoja_005059, glysoja_005062, glysoja_005065, glysoja_005067, glysoja_005074, glysoja_005076, glysoja_005077, glysoja_005079, glysoja_005080,
glysoja_005081, glysoja_005086, glysoja_005087, glysoja_005091, glysoja_005094, glysoja_005095, glysoja_005096, glysoja_005099, glysoja_005100, glysoja_005102, glysoja_005105, glysoja_005108, glysoja_005115, glysoja_005118, glysoja_005127, glysoja_005129, glysoja_005134, glysoja_005135, glysoja_005136, glysoja_005137, glysoja_005142, glysoja_005146, glysoja_005148, glysoja_005150, glysoja_005154,
glysoja_005173, glysoja_005183, glysoja_005184, glysoja_005185, glysoja_005186, glysoja_005188, glysoja_005192, glysoja_005197, glysoja_005198, glysoja_005202, glysoja_005205, glysoja_005207, glysoja_005210, glysoja_005211, glysoja_005212, glysoja_005214, glysoja_005222, glysoja_005223, glysoja_005225, glysoja_005226, glysoja_005238, glysoja_005239, glysoja_005246, glysoja_005250, glysoja_005251,
glysoja_005253, glysoja_005259, glysoja_005260, glysoja_005264, glysoja_005265, glysoja_005267, glysoja_005269, glysoja_005272, glysoja_005273, glysoja_005279, glysoja_005282, glysoja_005283, glysoja_005284, glysoja_005285, glysoja_005287, glysoja_005298, glysoja_005300, glysoja_005301, glysoja_005302, glysoja_005303, glysoja_005305, glysoja_005307, glysoja_005309, glysoja_005320, glysoja_005321,
glysoja_005324, glysoja_005325, glysoja_005327, glysoja_005332, glysoja_005335, glysoja_005336, glysoja_005337, glysoja_005347, glysoja_005348, glysoja_005352, glysoja_005354, glysoja_005355, glysoja_005361, glysoja_005365, glysoja_005369, glysoja_005370, glysoja_005372, glysoja_005378, glysoja_005381, glysoja_005382, glysoja_005391, glysoja_005394, glysoja_005397, glysoja_005401, glysoja_005409,
glysoja_005415, glysoja_005423, glysoja_005439, glysoja_005442, glysoja_005443, glysoja_005444, glysoja_005448, glysoja_005449, glysoja_005450, glysoja_005453, glysoja_005454, glysoja_005456, glysoja_005457, glysoja_005462, glysoja_005465, glysoja_005471, glysoja_005473, glysoja_005476, glysoja_005481, glysoja_005482, glysoja_005486, glysoja_005491, glysoja_005495, glysoja_005498, glysoja_005500,
glysoja_005502, glysoja_005503, glysoja_005504, glysoja_005508, glysoja_005510, glysoja_005512, glysoja_005516, glysoja_005522, glysoja_005524, glysoja_005529, glysoja_005530, glysoja_005532, glysoja_005537, glysoja_005544, glysoja_005545, glysoja_005551, glysoja_005563, glysoja_005565, glysoja_005566, glysoja_005570, glysoja_005571, glysoja_005577, glysoja_005578, glysoja_005591, glysoja_005599,
glysoja_005601, glysoja_005603, glysoja_005605, glysoja_005608, glysoja_005611, glysoja_005616, glysoja_005634, glysoja_005635, glysoja_005637, glysoja_005641, glysoja_005647, glysoja_005648, glysoja_005649, glysoja_005650, glysoja_005652, glysoja_005657, glysoja_005662, glysoja_005665, glysoja_005666, glysoja_005675, glysoja_005676, glysoja_005681, glysoja_005683, glysoja_005684, glysoja_005687,
glysoja_005688, glysoja_005690, glysoja_005691, glysoja_005692, glysoja_005694, glysoja_005702, glysoja_005711, glysoja_005714, glysoja_005715, glysoja_005716, glysoja_005721, glysoja_005725, glysoja_005735, glysoja_005740, glysoja_005743, glysoja_005756, glysoja_005758, glysoja_005761, glysoja_005762, glysoja_005768, glysoja_005769, glysoja_005774, glysoja_005782, glysoja_005789, glysoja_005792,
glysoja_005795, glysoja_005800, glysoja_005803, glysoja_005805, glysoja_005806, glysoja_005808, glysoja_005818, glysoja_005819, glysoja_005820, glysoja_005826, glysoja_005832, glysoja_005836, glysoja_005840, glysoja_005844, glysoja_005847, glysoja_005849, glysoja_005850, glysoja_005852, glysoja_005854, glysoja_005855, glysoja_005857, glysoja_005860, glysoja_005863, glysoja_005865, glysoja_005870,
glysoja_005871, glysoja_005875, glysoja_005876, glysoja_005877, glysoja_005878, glysoja_005891, glysoja_005892, glysoja_005897, glysoja_005898, glysoja_005900, glysoja_005902, glysoja_005903, glysoja_005905, glysoja_005906, glysoja_005907, glysoja_005908, glysoja_005909, glysoja_005912, glysoja_005913, glysoja_005920, glysoja_005929, glysoja_005930, glysoja_005933, glysoja_005936, glysoja_005939

Regulon: glysoja_042887 targets
